# Homologous recombination - Cicer arietinum (chickpea)
KEGG pathway cam03440
Organism: Cicer arietinum (chickpea) (Eukaryotes > Plants > Eudicots > Pea family)
Genes are placed on KEGG's reference pathway by orthology. The organism may not use every step.
Class: Genetic Information Processing > Replication and repair

## Interactions and regulation (reference wiring, genes placed by orthology)
  Key: -> activation, -| inhibition, => induced expression, =| repressed expression, --- binding, -+- dissociation, ..> indirect effect, -/- lost interaction, ... state change.
  101491365 [RAD50] --- 101499107 [MRE11]
  101491365 [RAD50] is linked to 101502410 [NBN] (relation type not given)
  101488528 [BRIP1]/101497364 [BRIP1] --- 101489302 [TOPBP1]/101505866 [TOPBP1]
  101514695 [BABAM] --- 101490421 [BRE]/101499060 [BRE]; 101493878 [BRCC3]
  101498291 [BRCA2] --- 101502148 [SHFM1]

## Genes
  101514787: single-stranded DNA-binding protein, mitochondrial [K03111]
  101494938: DNA repair protein recA homolog 3, mitochondrial-like isoform X1 [K03553]
  101498491: DNA repair protein recA homolog 1, chloroplastic isoform X1 [K03553]
  101506562: DNA repair protein recA homolog 3, mitochondrial-like isoform X2 [K03553]
  101490997: DNA polymerase I A, chloroplastic/mitochondrial-like [K02335; EC 2.7.7.7]
  101510274: DNA polymerase I B, chloroplastic/mitochondrial-like [K02335; EC 2.7.7.7]
  101501281: ATP-dependent DNA helicase homolog RECG1, chloroplastic/mitochondrial isoform X2 [K03655; EC 5.6.2.4]
  101491365: LOW QUALITY PROTEIN: DNA repair protein RAD50 [K10866; EC 3.6.-.-]
  101499107: double-strand break repair protein MRE11 [K10865]
  101502410: nibrin homolog isoform X2 [K10867]
  101498080: serine/threonine-protein kinase ATM isoform X4 [K04728; EC 2.7.11.1]
  101498370: BRCA1-associated RING domain protein 1 [K10683]
  101504294: protein BREAST CANCER SUSCEPTIBILITY 1 homolog [K10683]
  101488528: uncharacterized protein isoform X2 [K15362; EC 5.6.2.3]
  101497364: uncharacterized protein isoform X1 [K15362; EC 5.6.2.3]
  101489302: uncharacterized protein isoform X1 [K10728]
  101505866: BRCT domain-containing protein At4g02110 [K10728]
  101514695: uncharacterized protein [K20776]
  101490421: uncharacterized protein isoform X1 [K12173]
  101499060: uncharacterized protein [K12173]
  101493878: uncharacterized protein [K11864; EC 3.4.19.-]
  101498291: protein BREAST CANCER SUSCEPTIBILITY 2 homolog B-like isoform X1 [K08775]
  101502148: protein DSS1 HOMOLOG ON CHROMOSOME V-like [K10881]
  101491004: replication protein
  101512477: replication protein
  101512677: replication protein
  101488975: replication protein
  101497890: replication protein
  101489189: replication protein
  101513581: replication protein
  101498982: DNA repair protein RAD51 homolog 1 [K04482]
  101498210: DNA repair protein RAD51 homolog 2 isoform X4 [K10869]
  101498528: DNA repair protein RAD51 homolog 3 isoform X1 [K10870]
  101510404: DNA repair protein RAD51 homolog 4 isoform X1 [K10871]
  101512009: DNA repair protein XRCC2 homolog [K10879]
  101495881: DNA repair protein XRCC3 homolog [K10880]
  101491973: SNF2 domain-containing protein CLASSY 4 [K10875; EC 5.6.2.-]
  101500235: LOW QUALITY PROTEIN: SNF2 domain-containing protein CLASSY 1-like [K10875; EC 5.6.2.-]
  101502194: protein CHROMATIN REMODELING 35-like [K10875; EC 5.6.2.-]
  101508296: LOW QUALITY PROTEIN: SNF2 domain-containing protein CLASSY 1-like [K10875; EC 5.6.2.-]
  101515621: protein CHROMATIN REMODELING 25 isoform X1 [K10875; EC 5.6.2.-]
  101492775: DNA polymerase delta catalytic subunit [K02327; EC 2.7.7.7]
  101507368: DNA polymerase delta small subunit [K02328]
  101491492: uncharacterized protein isoform X1 [K03504]
  101504287: uncharacterized protein [K03505]
  101510078: ATP-dependent DNA helicase Q-like 4A [K10901; EC 5.6.2.4]
  101514724: ATP-dependent DNA helicase Q-like 3 [K10901; EC 5.6.2.4]
  101494498: DNA topoisomerase 3-alpha isoform X1 [K03165; EC 5.6.2.1]
  101498855: DNA topoisomerase 3-beta isoform X1 [K03165; EC 5.6.2.1]
  101505642: crossover junction endonuclease MUS81 isoform X1 [K08991; EC 3.1.22.-]
  101507834: crossover junction endonuclease EME1B [K10882; EC 3.1.22.-]
